Organism: Brassica napus
Source: MapMan bin assignment (PLAZA 5.0)

Classical (2):
A07p38020, C06p45930

Subgroup 2 (2):
A06p21790, C03p69000

Subgroup 3 (4):
C06p33820, A07p29640, A07p39670, C06p47960

Atypical (20):
A08p00580, C03p40300, C09p33680, A03p33120, BNapus_Darmor_BZH_scaffold_122p00280, A09p26550, C02p08380, C09p27400, A02p03570, A05p44320, C09p60690, BNapus_Darmor_BZH_scaffold_99p00300, A04p25370, C04p62480, C05p03190, C09p75920, A05p12670, A10p03500, C04p16560, A10p22720

MapMan bin: Protein modification > phosphorylation > protein tyrosine phosphatase (PTP) superfamily
Identifier: 18.4.24
Parent bin: Protein modification > phosphorylation
Child terms with annotated genes: Protein modification > phosphorylation > protein tyrosine phosphatase (PTP) superfamily > classical PTP phosphatase (2); Protein modification > phosphorylation > protein tyrosine phosphatase (PTP) superfamily > PTP phosphatase (LMW) (2); Protein modification > phosphorylation > protein tyrosine phosphatase (PTP) superfamily > PTP phosphatase (SSU72) (4); Protein modification > phosphorylation > protein tyrosine phosphatase (PTP) superfamily > atypical PTP phosphatase (PFA-DSP) (20)
